Propanoate metabolism - Achromobacter veterisilvae
KEGG pathway avh00640
Organism: Achromobacter veterisilvae (Prokaryotes > Bacteria > Betaproteobacteria > Achromobacter)
The steps and any description are KEGG's general ones. This genome's genes are matched to them by orthology.
Only part of this genome's gene assignments is listed here.
Class: Metabolism > Carbohydrate metabolism

## Methylcitrate cycle (module M00982, complete in this genome)
1) Oxaloacetate + Propanoyl-CoA <=> 2-Methylcitrate. 2-Methylcitrate + CoA <=> Propanoyl-CoA + Oxaloacetate + H2O (R00931, EC 2.3.3.5). Catalysed by 2-methylcitrate synthase: prpC (WHX56_12390).
2) 2-Methylcitrate => 2-Methyl-trans-aconitate. 2-Methylcitrate <=> 2-Methyl-trans-aconitate + H2O (R11263, EC 4.2.1.117). Catalysed by 2-methylcitrate dehydratase (2-methyl-trans-aconitate forming): acnD (WHX56_00460).
3) 2-Methyl-trans-aconitate <=> (Z)-But-2-ene-1,2,3-tricarboxylate (R11264, EC 5.3.3.-). Catalysed by 2-methylaconitate isomerase: prpF (WHX56_00465).
4) (Z)-But-2-ene-1,2,3-tricarboxylate <=> (2S,3R)-3-Hydroxybutane-1,2,3-tricarboxylate. (2S,3R)-3-Hydroxybutane-1,2,3-tricarboxylate <=> (Z)-But-2-ene-1,2,3-tricarboxylate + H2O (R04425, EC 4.2.1.99). Catalysed by aconitate hydratase 2 / 2-methylisocitrate dehydratase: acnB (WHX56_24940); aconitate hydratase A / 2-methylisocitrate dehydratase: acnA (WHX56_25015), acnA (WHX56_27140), acnA (WHX56_28990).
5) (2S,3R)-3-Hydroxybutane-1,2,3-tricarboxylate <=> Succinate. (2S,3R)-3-Hydroxybutane-1,2,3-tricarboxylate <=> Pyruvate + Succinate (R00409, EC 4.1.3.30). Catalysed by isocitrate/methylisocitrate lyase: aceA (WHX56_24615); methylisocitrate lyase: prpB (WHX56_12395), prpB (WHX56_27135).
6) Succinate => Fumarate. Quinone + Succinate <=> Hydroquinone + Fumarate (R02164, EC 1.3.5.1). Catalysed by succinate dehydrogenase flavoprotein subunit: sdhA (WHX56_12420); succinate dehydrogenase iron-sulfur subunit: WHX56_16590; succinate dehydrogenase cytochrome b subunit: sdhC (WHX56_12410); succinate dehydrogenase membrane anchor subunit: sdhD (WHX56_12415); succinate dehydrogenase subunit C: WHX56_01155.
7) Fumarate => (S)-Malate. (S)-Malate <=> Fumarate + H2O (R01082, EC 4.2.1.2). Catalysed by fumarate hydratase, class II: fumC (WHX56_09615).
8) (S)-Malate => Oxaloacetate. Reaction R00342 or R00361.

## Further reactions
* Propanoyl-CoA <=> Propenoyl-CoA. Electron-transferring flavoprotein + Propanoyl-CoA <=> Reduced electron-transferring flavoprotein + Propenoyl-CoA (R04432, EC 1.3.8.1). Catalysed by butyryl-CoA dehydrogenase: WHX56_20935.
* Propanoate <=> Propanoyl-CoA. ATP + Propanoate + CoA <=> ADP + Orthophosphate + Propanoyl-CoA (R00920, EC 6.2.1.13). Catalysed by acetate---CoA ligase (ADP-forming): WHX56_00930.
* Thiamin diphosphate + 2-Oxobutanoate => 2-(alpha-Hydroxypropyl)thiamine diphosphate. 2-Oxobutanoate + Thiamin diphosphate <=> 2-(alpha-Hydroxypropyl)thiamine diphosphate + CO2 (R10996, EC 1.2.4.4). Catalysed by 2-oxoisovalerate dehydrogenase E1 component subunit alpha: WHX56_17330; 2-oxoisovalerate dehydrogenase E1 component: WHX56_11340.
* 2-(alpha-Hydroxypropyl)thiamine diphosphate + Enzyme N6-(lipoyl)lysine <=> Enzyme N6-(S-propyldihydrolipoyl)lysine + Thiamin diphosphate (R10997, EC 1.2.4.4). Catalysed by 2-oxoisovalerate dehydrogenase E1 component subunit alpha: WHX56_17330; 2-oxoisovalerate dehydrogenase E1 component: WHX56_11340.
* Enzyme N6-(S-propyldihydrolipoyl)lysine => Enzyme N6-(dihydrolipoyl)lysine + Propanoyl-CoA. Propanoyl-CoA + Enzyme N6-(dihydrolipoyl)lysine <=> CoA + Enzyme N6-(S-propyldihydrolipoyl)lysine (R10998, EC 2.3.1.168). Catalysed by 2-oxoisovalerate dehydrogenase E2 component (dihydrolipoyl transacylase): WHX56_17340.
* Enzyme N6-(dihydrolipoyl)lysine => Enzyme N6-(lipoyl)lysine. Enzyme N6-(dihydrolipoyl)lysine + NAD+ <=> Enzyme N6-(lipoyl)lysine + NADH + H+ (R07618, EC 1.8.1.4). Catalysed by dihydrolipoyl dehydrogenase: lpdA (WHX56_17345).
* beta-Alanine <=> 3-Oxopropanoate. beta-Alanine + 2-Oxoglutarate <=> 3-Oxopropanoate + L-Glutamate (R00908, EC 2.6.1.19). Catalysed by 4-aminobutyrate aminotransferase / (S)-3-amino-2-methylpropionate transaminase / 5-aminovalerate transaminase: WHX56_29840.
* Acetyl-CoA => Malonyl-CoA. ATP + Acetyl-CoA + HCO3- <=> ADP + Orthophosphate + Malonyl-CoA (R00742, EC 6.4.1.2). Catalysed by acetyl-CoA carboxylase, biotin carboxylase subunit: WHX56_15315; acetyl-CoA carboxylase carboxyl transferase subunit alpha: WHX56_25575; acetyl-CoA carboxylase carboxyl transferase subunit beta: accD (WHX56_11950).
* Succinate <=> Succinyl-CoA. ATP + Succinate + CoA <=> ADP + Orthophosphate + Succinyl-CoA (R00405, EC 6.2.1.5). Catalysed by succinyl-CoA synthetase alpha subunit: sucD (WHX56_13585); succinyl-CoA synthetase beta subunit: sucC (WHX56_13580).

## Modules complete in this genome
* Methylcitrate cycle (M00982)
